UMP biosynthesis via de novo pathway in Pelagovum pacificum

Class: Pyrimidine metabolism. Proteins placed by automatic annotation (unreviewed entries).

Sub-pathway: (S)-dihydroorotate from bicarbonate
Step 1 of 3: carbamoyl-phosphate synthase (glutamine-hydrolyzing) (EC 6.3.5.5); glutaminase (EC 3.5.1.2). Genes: carA (FHY64_14015, A0A5C5G8V4)
  hydrogencarbonate + L-glutamine + 2 ATP + H2O = carbamoyl phosphate + L-glutamate + 2 ADP + phosphate + 2 H(+) [RHEA:18633]
  L-glutamine + H2O = L-glutamate + NH4(+) [RHEA:15889]
Step 1 of 3: carbamoyl-phosphate synthase (glutamine-hydrolyzing) (EC 6.3.5.5); carbamoyl-phosphate synthase (ammonia) (EC 6.3.4.16). Genes: carB (FHY64_07475, A0A5C5GF16)
  hydrogencarbonate + L-glutamine + 2 ATP + H2O = carbamoyl phosphate + L-glutamate + 2 ADP + phosphate + 2 H(+) [RHEA:18633]
  hydrogencarbonate + NH4(+) + 2 ATP = carbamoyl phosphate + 2 ADP + phosphate + 2 H(+) [RHEA:18029]
Step 2 of 3: aspartate carbamoyltransferase (EC 2.1.3.2). Genes: pyrB (FHY64_10275, A0A5C5GFZ8)
  carbamoyl phosphate + L-aspartate = N-carbamoyl-L-aspartate + phosphate + H(+) [RHEA:20013]
Step 3 of 3: dihydroorotase (EC 3.5.2.3). Genes: pyrC (FHY64_04140, A0A5C5GCU4)
  (S)-dihydroorotate + H2O = N-carbamoyl-L-aspartate + H(+) [RHEA:24296]

Sub-pathway: orotate from (S)-dihydroorotate (quinone route)
Step 1 of 1: dihydroorotate dehydrogenase (quinone) (EC 1.3.5.2). Genes: FHY64_07880 (A0A5C5GEQ0)
  (S)-dihydroorotate + a quinone = orotate + a quinol [RHEA:30187]

Sub-pathway: UMP from orotate
Step 1 of 2: orotate phosphoribosyltransferase (EC 2.4.2.10). Genes: pyrE (FHY64_05680, A0A5C5GH08)
  orotidine 5'-phosphate + diphosphate = orotate + 5-phospho-alpha-D-ribose 1-diphosphate [RHEA:10380]
Step 2 of 2: orotidine-5'-phosphate decarboxylase (EC 4.1.1.23). Genes: pyrF (FHY64_13685, A0A5C5GJD4)
  orotidine 5'-phosphate + H(+) = UMP + CO2 [RHEA:11596]
